D-myo-inositol (3,4,5,6)-tetrakisphosphate biosynthesis in Undaria pinnatifida
Subsystem of phaeogem Undaria pinnatifida, a genome-scale metabolic model of Undaria pinnatifida. It holds 3 reactions and 7 genes.

1. ATP:1D-myo-inositol-1,3,4-trisphosphate 6-phosphotransferase (2.7.1.133-RXN)
   D-myo-inositol (1,3,4)-trisphosphate + ATP -> H+ + D-myo-inositol (1,3,4,6)-tetrakisphosphate + ADP  (cytosol)
   Genes: (UNPIN0039CG0190) or (UNPIN2894CG0010 and UNPIN1244CG0030) or (UNPIN1770CG0010) or (UNPIN0868CG0030)

2. ATP:1D-myo-inositol-1,3,4,6-tetrakisphosphate 5-phosphotransferase (2.7.1.140-RXN)
   D-myo-inositol (1,3,4,6)-tetrakisphosphate + ATP -> H+ + D-myo-inositol 1,3,4,5,6-pentakisphosphate + ADP  (cytosol)
   Genes: UNPIN1205CG0040 and UNPIN0732CG0070

3. ATP:1D-myo-inositol-3,4,5,6-tetrakisphosphate 1-phosphotransferase (2.7.1.134-RXN)
   D-myo-inositol (3,4,5,6)-tetrakisphosphate + ATP <-> H+ + D-myo-inositol 1,3,4,5,6-pentakisphosphate + ADP  (cytosol)
   Genes: (UNPIN0039CG0190) or (UNPIN1770CG0010) or (UNPIN0868CG0030)